SLC25A4: predicted functional interactions
Reactome functional interaction network. Organism: Homo sapiens.

- SLC25A4 has a predicted functional interaction (classifier score) with ATP5F1A (0.94), ATP6V0D1 (0.90), COX8A (0.92), CYC1 (0.91), LONP1 (0.89), NDUFA4 (0.94), PPIF (0.94), SLC25A10 (0.88), SLC25A24 (0.92), SLC25A5 (0.99), SLC25A6 (0.98), SLC2A1 (0.88), SSBP1 (0.93), SURF1 (0.93), UQCRC1 (0.95), UQCRFS1P1 (0.94), VDAC1 (0.90), VDAC3 (0.94).